Galactose metabolism - Prevotella denticola
KEGG pathway pdn00052
Organism: Prevotella denticola (Prokaryotes > Bacteria > Bacteroidota > Prevotella)
The steps and any description are KEGG's general ones. This genome's genes are matched to them by orthology.
Class: Metabolism > Carbohydrate metabolism

## Galactose degradation, Leloir pathway, galactose => alpha-D-glucose-1P (module M00632, partly present)
Step 1: D-Galactose <=> alpha-D-Galactose (R10619, EC 5.1.3.3). Catalysed by aldose 1-epimerase: HMPREF9137_1652, HMPREF9137_1884, HMPREF9137_1999.
Step 2: alpha-D-Galactose => alpha-D-Galactose 1-phosphate. ATP + alpha-D-Galactose <=> ADP + alpha-D-Galactose 1-phosphate (R01092, EC 2.7.1.6). Catalysed by galactokinase: galK (HMPREF9137_1886).
Step 3: alpha-D-Galactose 1-phosphate + UDP-glucose <=> UDP-alpha-D-galactose + D-Glucose 1-phosphate. Reaction R00955. No gene is listed for this step.
Step 4: UDP-alpha-D-galactose <=> UDP-glucose. UDP-glucose <=> UDP-alpha-D-galactose (R00291, EC 5.1.3.2). Catalysed by UDP-glucose 4-epimerase: galE (HMPREF9137_2369).

## Further reactions
  D-Tagatose 6-phosphate <=> D-Tagatose 1,6-bisphosphate. D-Tagatose 6-phosphate + ATP <=> D-Tagatose 1,6-bisphosphate + ADP (R03236, EC 2.7.1.11). Catalysed by 6-phosphofructokinase 1: pfkA (HMPREF9137_1011).
  D-Tagatose 6-phosphate <=> D-Tagatose 1,6-bisphosphate. CTP + D-Tagatose 6-phosphate <=> CDP + D-Tagatose 1,6-bisphosphate (R03237, EC 2.7.1.11). Catalysed by 6-phosphofructokinase 1: pfkA.
  D-Tagatose 6-phosphate <=> D-Tagatose 1,6-bisphosphate. UTP + D-Tagatose 6-phosphate <=> UDP + D-Tagatose 1,6-bisphosphate (R03238, EC 2.7.1.11). Catalysed by 6-phosphofructokinase 1: pfkA.
  D-Tagatose 6-phosphate <=> D-Tagatose 1,6-bisphosphate. ITP + D-Tagatose 6-phosphate <=> IDP + D-Tagatose 1,6-bisphosphate (R03239, EC 2.7.1.11). Catalysed by 6-phosphofructokinase 1: pfkA.
  Lactose => alpha-D-Glucose + D-Galactose. Lactose + H2O <=> alpha-D-Glucose + D-Galactose (R01678, EC 3.2.1.23). Catalysed by beta-galactosidase: HMPREF9137_1735, HMPREF9137_2183, HMPREF9137_0566.
  alpha-D-Glucose <=> alpha-D-Glucose 6-phosphate. ATP + alpha-D-Glucose <=> ADP + alpha-D-Glucose 6-phosphate (R01786, EC 2.7.1.2). Catalysed by glucokinase: HMPREF9137_1347.
  Galactan => D-Galactose. Galactan + H2O <=> D-Galactose + Galactan (R01105, EC 3.2.1.23). Catalysed by beta-galactosidase: HMPREF9137_1735, HMPREF9137_2183, HMPREF9137_0566.
  alpha-D-Galactosyl-(1->3)-1D-myo-inositol <=> D-Galactose + myo-Inositol. alpha-D-Galactosyl-(1->3)-1D-myo-inositol + H2O <=> myo-Inositol + D-Galactose (R01194, EC 3.2.1.22). Catalysed by alpha-galactosidase: HMPREF9137_0438.
  Raffinose => Sucrose. Raffinose + H2O <=> D-Galactose + Sucrose (R01103, EC 3.2.1.22). Catalysed by alpha-galactosidase: HMPREF9137_0438.
  Sucrose => D-Glucose + D-Fructose. Sucrose + H2O <=> D-Fructose + D-Glucose (R00801, EC 3.2.1.20, 3.2.1.26). Catalysed by alpha-glucosidase: HMPREF9137_0994; beta-fructofuranosidase: HMPREF9137_0665, HMPREF9137_0671.
  Raffinose => Melibiose. Raffinose + H2O <=> Melibiose + D-Fructose (R02410, EC 3.2.1.26). Catalysed by beta-fructofuranosidase: HMPREF9137_0665, HMPREF9137_0671.
  Melibiose => D-Galactose + D-Glucose. Melibiose + H2O <=> D-Galactose + D-Glucose (R01101, EC 3.2.1.22). Catalysed by alpha-galactosidase: HMPREF9137_0438.
  Stachyose => D-Galactose + Raffinose. Stachyose + H2O <=> Raffinose + D-Galactose (R03634, EC 3.2.1.22). Catalysed by alpha-galactosidase: HMPREF9137_0438.
  Stachyose => D-Gal alpha 1->6D-Gal alpha 1->6D-Glucose. Stachyose + H2O <=> D-Gal alpha 1->6D-Gal alpha 1->6D-Glucose + D-Fructose (R03635, EC 3.2.1.26). Catalysed by beta-fructofuranosidase: HMPREF9137_0665, HMPREF9137_0671.
  D-Gal alpha 1->6D-Gal alpha 1->6D-Glucose => Melibiose + D-Galactose. D-Gal alpha 1->6D-Gal alpha 1->6D-Glucose + H2O <=> D-Galactose + Melibiose (R05549, EC 3.2.1.22). Catalysed by alpha-galactosidase: HMPREF9137_0438.
  D-Glucose 1-phosphate <=> alpha-D-Glucose 6-phosphate (R00959, EC 5.4.2.2). Catalysed by phosphoglucomutase: HMPREF9137_2410.
  3-beta-D-Galactosyl-sn-glycerol <=> Glycerol + D-Galactose. 3-beta-D-Galactosyl-sn-glycerol + H2O <=> D-Galactose + Glycerol (R01104, EC 3.2.1.22). Catalysed by alpha-galactosidase: HMPREF9137_0438.
  Epimelibiose <=> D-Mannose + D-Galactose. Epimelibiose + H2O <=> D-Mannose + D-Galactose (R01329, EC 3.2.1.22). Catalysed by alpha-galactosidase: HMPREF9137_0438.
  Melibiitol <=> D-Sorbitol + D-Galactose. Melibiitol + H2O <=> D-Sorbitol + D-Galactose (R02926, EC 3.2.1.22). Catalysed by alpha-galactosidase: HMPREF9137_0438.
